A KEGG organism pathway
Organism: Echinicola vietnamensis (Prokaryotes > Bacteria > Bacteroidota > Echinicola)
Projected from a reference pathway through KEGG orthologs, so not all of it need apply to this organism.

Reactions
* Cephalosporin C => Deacetylcephalosporin C. Cephalosporin C + H2O <=> Deacetylcephalosporin C + Acetate (R03062, EC 3.1.1.41). Catalysed by cephalosporin-C deacetylase: Echvi_1642.
* Cephalosporin C => (7R)-7-(5-Carboxy-5-oxopentanoyl)aminocephalosporinate. Cephalosporin C + H2O + Oxygen <=> (7R)-7-(5-Carboxy-5-oxopentanoyl)aminocephalosporinate + Ammonia + Hydrogen peroxide (R07400, EC 1.4.3.3). Catalysed by D-amino-acid oxidase: Echvi_2065.
* Penicillin => 6-Aminopenicillanate. Penicillin + H2O <=> Carboxylate + 6-Aminopenicillanate (R02170, EC 3.5.1.11). Catalysed by penicillin G amidase: Echvi_4417.

This pathway is Penicillin and cephalosporin biosynthesis - Echinicola vietnamensis.
KEGG pathway evi00311
Class: Metabolism > Biosynthesis of other secondary metabolites

Penicillins (Penams) and cephalosporins (cephems) are beta-lactam antibiotics containing 6-aminopenicillanate (6-APA) and 7-aminocephalosporanate (7-ACA) nuclei, respectively. 6-APA and 7-ACA are key intermediates for a variety of semisynthetic penicillin and cephalosporin derivatives. Penicillins are produced only by fungi, while cephalosporins (including cephamycins) are produced by fungi and bacteria. Both antibiotics are synthesized from L-2-aminoadipate, L-cysteine and L-valine through a common pathway. It starts with the condensation of these three amino acids by the non-ribosomal peptide synthetase to form the tripeptide delta-(L-2-aminoadipyl)-L-cysteinyl-D-valine (ACV). The linear ACV tripeptide is then converted to bicyclic isopenicillin N by isopenicillin N synthase, in which the beta-lactam ring is formed. Isopenicillin N is the branch point of penicillin and cephalosporin pathways.
